4 hydroxyphenylacetate catabolism in Streptomyces noursei ATCC 11455
Subsystem of EMBL GEMs Streptomyces noursei ATCC 11455, a genome-scale metabolic model of Streptomyces noursei ATCC 11455. It holds 3 reactions and 5 genes.
The model file names no subsystems; reactions are grouped by the subsystem or pathway that their identifiers have in BiGG, VMH, KEGG or MetaCyc, so a group may be only a fragment of its pathway.

- O2 + 3-4-Dihydroxyphenylacetate → H+ + 2-Hydroxy-5-carboxymethylmuconate-Semialdehyde in the cytosol. 3 4 dihydroxyphenylacetate 2 3 dioxygenase (EC 1.13.11.15), no gene assigned.
- H2O + NAD+ + 2-Hydroxy-5-carboxymethylmuconate-Semialdehyde → 2 H+ + NADH + 5-Carboxymethyl-2-hydroxymuconate in the cytosol. 4 carboxy 2 hydroxymuconate 6 semialdehyde dehydrogenase (EC 1.2.1.60), encoded by WP_067345195.1 or WP_067350163.1 or WP_067352110.1.
- H+ + 5-Carboxy-2-oxohept-3-enedioate → CO2 + 2-Hydroxyhepta-2-4-dienedioate in the cytosol. 5 carboxy 2 oxohept 3 enedioate decarboxylation, encoded by JNO44_RS29645 [WP_039632480_1] or WP_067358723.1.

Genes: WP_067345195.1, WP_067350163.1, WP_067352110.1, JNO44_RS29645, WP_067358723.1